Dimethylallyl diphosphate biosynthesis in Streptomyces cadmiisoli

Class: Isoprenoid biosynthesis. Proteins placed by automatic annotation (unreviewed entries).

Sub-pathway: dimethylallyl diphosphate from (2E)-4-hydroxy-3-methylbutenyl diphosphate
Step 1 of 1: 4-hydroxy-3-methylbut-2-enyl diphosphate reductase (EC 1.17.7.4). Genes: ispH (DN051_14975, A0A2Z4IYD4)
  dimethylallyl diphosphate + 2 oxidized [2Fe-2S]-[ferredoxin] + H2O = (2E)-4-hydroxy-3-methylbut-2-enyl diphosphate + 2 reduced [2Fe-2S]-[ferredoxin] + 2 H(+) [RHEA:24825]
  isopentenyl diphosphate + 2 oxidized [2Fe-2S]-[ferredoxin] + H2O = (2E)-4-hydroxy-3-methylbut-2-enyl diphosphate + 2 reduced [2Fe-2S]-[ferredoxin] + 2 H(+) [RHEA:24488]

Sub-pathway: dimethylallyl diphosphate from isopentenyl diphosphate
Step 1 of 1: isopentenyl-diphosphate Delta-isomerase (EC 5.3.3.2). Genes: idi (DN051_08580, A0A2Z4IUA6)
  isopentenyl diphosphate = dimethylallyl diphosphate [RHEA:23284]
